Glycogen biosynthesis in Amazona guildingii

Class: Glycan biosynthesis. Proteins placed by automatic annotation (unreviewed entries).

Member: glycogen(starch) synthase (EC 2.4.1.11). Genes: Gys2 (AMAGUI_R12832, A0A7L0MBE6)
  [(1->4)-alpha-D-glucosyl](n) + UDP-alpha-D-glucose = [(1->4)-alpha-D-glucosyl](n+1) + UDP + H(+) [RHEA:18549]
Member: UTP--glucose-1-phosphate uridylyltransferase (EC 2.7.7.9). Genes: Ugp2 (AMAGUI_R08247, A0A7L0MTC0)
  alpha-D-glucose 1-phosphate + UTP + H(+) = UDP-alpha-D-glucose + diphosphate [RHEA:19889]
